(R)-mevalonate degradation in Chryseobacterium fistulae

Class: Metabolic intermediate metabolism. Proteins placed by automatic annotation (unreviewed entries).

Sub-pathway: (S)-3-hydroxy-3-methylglutaryl-CoA from (R)-mevalonate
Step 1 of 1: hydroxymethylglutaryl-CoA reductase (EC 1.1.1.88). Genes: mvaA (CHRY9393_02490, A0A6N4XY83)
  (R)-mevalonate + 2 NAD(+) + CoA = (3S)-3-hydroxy-3-methylglutaryl-CoA + 2 NADH + 2 H(+) [RHEA:14833]
